daphnetin modification

Organism: Oryza punctata
Source: OpunctataCyc enzyme list, placed on PMN pathways by enzyme name (computationally predicted pathway/genome database)

Identifier: PWY-7055
Pathway class: Coumarins Biosynthesis
Linked pathways: daphnetin -> daphnin interconversion
Expected taxonomic range: Spermatophyta
Expected taxonomic range: Spermatophyta
References: PMID 18487633, 12480941, 10403826

Summary (from the reference record of this pathway):
Simple hydroxylated and methoxylated coumarins are widely distributed in plants as well as in microorganisms and animals. Contrary to that the more complex coumarins (e.g. bicoumarins) are often highly specific for certain plant families with only limited knowledge about their metabolic scope or physiological functions. Among the estimated 1000 natural occurring coumarins so far only a minority could be linked to metabolic activities in plants such as growth and development processes, or acting as peroxyl radical scavengers [PMID 12480941] and defense agents. Daphnetin (7,8-dihydroxycoumarin), the aglycone of daphnin, has been first isolated and characterized in Hydrangea macrophylla and later on shown to be present in other plant families as well (e.g. ). Daphnetin has been reported to undergo a variety of metabolic modifications. Besides position specific glycosylation in ring position 3 ([PMID 18487633]), 4 (), 7 () and 8 ( () daphnetin was also the exclusive substrate for a O-methyltransferase forming 7-hydroxy-8-methoxycoumarin (hydrangetin) ([PMID 12480941]). Interestingly, daphnetin had also been reported as a protein kinase inhibitor ([PMID 10403826]). The fact that its methoxylation modulated the kinase inhibition and as a result influenced cold acclimation and photosystem II excitation pressure in rye ([PMID 12480941]) has been discussed as a hormone-like signaling event () which has not been reported for coumarins before.

Reaction steps:
1. daphnetin + D-glucopyranose => daphnetin-8-glucoside + H2O (EC 2.4.1.-; RXN-13454)
   no enzyme is linked to this step in the database
2. UDP-α-D-glucose + daphnetin => UDP + 4-O- β -D-glucosyl-daphnetin + H+ (EC 2.4.1.126; RXN-13450)
   no enzyme is linked to this step in the database
3. S-adenosyl-L-methionine + daphnetin => S-adenosyl-L-homocysteine + 7-hydroxy-8-methoxycoumarin + H+ (EC 2.1.1.-; RXN-13448)
   no enzyme is linked to this step in the database
4. UDP-α-D-glucose + daphnetin => UDP + 3-O-β-D-glucosyl-daphnetin + H+ (EC 2.4.1.91; RXN-13452)
   enzyme: daphnetin 3-O-glucosyltransferase, encoded by OPUNC07G14300

Genes (1): OPUNC07G14300
